Organism: Flagellimonas oceani. Proteins placed by automatic annotation (unreviewed entries).

Other members. Genes: idi (GVT53_01780, A0A6G7IYZ8)

Pathway: dimethylallyl diphosphate biosynthesis (isoprenoid biosynthesis) in Flagellimonas oceani.
